Path2Models BMID000000141130: Isoquinoline alkaloid biosynthesis
Organism: Leuconostoc sp. (strain C2)
2 reactions and 1 gene.
The model assigns no subsystems; reactions are grouped by the KEGG pathway of their KEGG reaction, so a group may be only a fragment of its pathway. Arrows are two-way because the pipeline did not curate directions.

reaction | equation | compartment | EC | gene rule | PMID
L-tyrosine:2-oxoglutarate aminotransferase | 2-oxoglutarate + L-tyrosine zwitterion <=> 3-(4-hydroxyphenyl)pyruvate + L-glutamate | intracellular | 2.6.1.1, 2.6.1.5, 2.6.1.57, 2.6.1.9 | LGMK_03930 | -
L-Tyrosine:oxygen oxidoreductase (deaminating) | H(+) + H2O + dioxygen + L-tyrosine zwitterion <=> H(+) + NH4(+) + 3-(4-hydroxyphenyl)pyruvate + hydrogen peroxide | intracellular | 1.4.3.2 | LGMK_03930 | -